# SNARE interactions in vesicular transport - Babesia bovis
KEGG pathway bbo04130
Organism: Babesia bovis (Eukaryotes > Protists > Alveolates > Apicomplexans)
Projected from a reference pathway through KEGG orthologs, so not all of it need apply to this organism.
Class: Genetic Information Processing > Folding, sorting and degradation

Interactions and regulation (reference wiring, genes placed by orthology):
  BBOV_IV008040 [YKT6]/BBOV_I000460 [YKT6] activates BBOV_IV010300 [STX8].

Genes:
  BBOV_III003750: SNARE domain containing protein [K08486]
  BBOV_IV010530: putative integral membrane protein [K08486]
  BBOV_II002810: SNARE_syntaxin exocytosis family protein [K08489]
  BBOV_III006380: SNARE_syntaxin5 family protein [K08490]
  BBOV_IV010300: putative integral membrane protein [K08501]
  BBOV_IV008040: Synaptobrevin family protein [K08516]
  BBOV_I000460: Regulated-SNARE-like domain family protein [K08516]
  BBOV_II004640: putative vesicle transport protein-like family [K08517]
